Glycine and Serine Metabolism in Loktanella tamlensis DSM 26879
Subsystem of EMBL GEMs Loktanella tamlensis DSM 26879, a genome-scale metabolic model of Loktanella tamlensis DSM 26879. It holds 9 reactions and 8 genes.
The model file names no subsystems; reactions are grouped by the subsystem or pathway that their identifiers have in BiGG, VMH, KEGG or MetaCyc, so a group may be only a fragment of its pathway.

1. D-serine dehydrogenase
   NADP+ + D-Serine <=> 2-Aminomalonate semialdehyde + H+ + NADPH  (cytosol)
   Genes: WP_090201314.1

2. L-serine dehydrogenase, EC 1.1.1.276
   NADP+ + L-Serine <=> 2-Aminomalonate semialdehyde + H+ + NADPH  (cytosol)
   Genes: WP_090201314.1

3. Glycerate kinase, EC 2.7.1.31
   ATP + (R)-Glycerate => D-Glycerate 2-phosphate + ADP + H+  (cytosol)
   Genes: WP_090197152.1

4. Phosphoglycerate dehydrogenase, EC 1.1.1.95
   3-Phospho-D-glycerate + NAD+ => 3-Phosphohydroxypyruvate + H+ + NADH  (cytosol)
   Genes: WP_090195058.1

5. Phosphoserine transaminase, EC 2.6.1.52
   3-Phosphohydroxypyruvate + L-Glutamate => 2-Oxoglutarate + O-Phospho-L-serine  (cytosol)
   Genes: WP_090195061.1

6. Phosphoserine phosphatase (L-serine), EC 3.1.3.3
   H2O + O-Phospho-L-serine => Phosphate + L-Serine  (cytosol)
   Genes: WP_090195063.1

7. Glycine hydroxymethyltransferase, reversible, EC 2.1.2.1
   L-Serine + 5,6,7,8-Tetrahydrofolate <=> Glycine + H2O + 5,10-Methylenetetrahydrofolate  (cytosol)
   Genes: WP_090196118.1

8. L-serine deaminase, EC 4.3.1.19
   L-Serine => Ammonium + Pyruvate  (cytosol)
   Genes: WP_090196781.1 or WP_090198944.1

9. L-threonine dehydrogenase, EC 1.1.1.103
   NAD+ + L-Threonine => L-2-Amino-3-oxobutanoate + H+ + NADH  (cytosol)

Genes: WP_090201314.1, WP_090196118.1, WP_090197152.1, WP_090195058.1, WP_090195061.1, WP_090195063.1, WP_090196781.1, WP_090198944.1